2-deoxy-D-ribose 1-phosphate degradation in Shewanella atlantica

Class: Carbohydrate degradation. Proteins placed by automatic annotation (unreviewed entries).

Sub-pathway: D-glyceraldehyde 3-phosphate and acetaldehyde from 2-deoxy-alpha-D-ribose 1-phosphate
Step 2 of 2: deoxyribose-phosphate aldolase (EC 4.1.2.4). Genes: deoC (EKG39_10815, A0A3S0KKA5)
  2-deoxy-D-ribose 5-phosphate = D-glyceraldehyde 3-phosphate + acetaldehyde [RHEA:12821]
